Prubens (Penicillium-GEMs): propane degradation I
Organism: Penicillium rubens
3 reactions and 5 genes.
The model file names no subsystems; reactions are grouped by the subsystem or pathway that their identifiers have in BiGG, VMH, KEGG or MetaCyc, so a group may be only a fragment of its pathway.

1. no name ENZRXN-24720
   NAD+ + propan-2-ol -> acetone + NADH + H+  (CCO-CYTOSOL)
   Genes: N7525_007627

2. no name ENZRXN-24722
   acetone + NADPH + H+ + oxygen -> H2O + methyl acetate + NADP+  (CCO-CYTOSOL)
   Genes: PCH_Pc16g10670 or N7525_010628 or N7525_006585

3. no name ENZRXN-24723
   methyl acetate + H2O -> methanol + H+ + acetate  (CCO-CYTOSOL)
   Genes: N7525_008381

Genes: PCH_Pc16g10670, N7525_010628, N7525_006585, N7525_007627, N7525_008381